Fatty acid biosynthesis in Phaeomoniella chlamydospora

Class: Lipid metabolism. Proteins placed by automatic annotation (unreviewed entries).

Member: very-long-chain 3-oxoacyl-CoA reductase (EC 1.1.1.330). Genes: UCRPC4_g02575 (A0A0G2EP70)
  a very-long-chain (3R)-3-hydroxyacyl-CoA + NADP(+) = a very-long-chain 3-oxoacyl-CoA + NADPH + H(+) [RHEA:48680]
